Organism: Carica papaya
Source: MapMan bin assignment (PLAZA 5.0)

Genes assigned to this bin (1):
- Cpa.g.sc37.173

MapMan bin: Multi-process regulation > circadian clock system > circadian clock regulator (FIO1)
Identifier: 27.1.8
Parent bin: Multi-process regulation > circadian clock system
